A KEGG organism pathway
Organism: Citrobacter amalonaticus Y19 (Prokaryotes > Bacteria > Enterobacteria > Citrobacter)
Genes are placed on KEGG's reference pathway by orthology. The organism may not use every step.

[Reactions]
2,5-Dichloro-carboxymethylenebut-2-en-4-olide => 2,5-Dichloro-4-oxohex-2-enedioate. 2,5-Dichloro-carboxymethylenebut-2-en-4-olide + H2O <=> 2,5-Dichloro-4-oxohex-2-enedioate (R06835, EC 3.1.1.45). Catalysed by carboxymethylenebutenolidase: F384_20760, F384_25220.
cis-2-Chloro-4-carboxymethylenebut-2-en-1,4-olide => 2-Chloromaleylacetate. cis-2-Chloro-4-carboxymethylenebut-2-en-1,4-olide + H2O <=> 2-Chloromaleylacetate (R05511, EC 3.1.1.45). Catalysed by carboxymethylenebutenolidase: F384_20760, F384_25220.
trans-4-Carboxymethylenebut-2-en-4-olide => 2-Maleylacetate. trans-4-Carboxymethylenebut-2-en-4-olide + H2O <=> 2-Maleylacetate (R06838, EC 3.1.1.45). Catalysed by carboxymethylenebutenolidase: F384_20760, F384_25220.
cis-4-Carboxymethylenebut-2-en-4-olide => 2-Maleylacetate. cis-4-Carboxymethylenebut-2-en-4-olide + H2O <=> 2-Maleylacetate (R03893, EC 3.1.1.45). Catalysed by carboxymethylenebutenolidase: F384_20760, F384_25220.
Protoanemonin => cis-Acetylacrylate. Protoanemonin + H2O <=> cis-Acetylacrylate (R05510, EC 3.1.1.45). Catalysed by carboxymethylenebutenolidase: F384_20760, F384_25220.
2,3,5-Trichlorodienelactone => 2,3,5-Trichloromaleylacetate. 2,3,5-Trichlorodienelactone + H2O <=> 2,3,5-Trichloromaleylacetate (R09136, EC 3.1.1.45). Catalysed by carboxymethylenebutenolidase: F384_20760, F384_25220.

The pathway described above: Chlorocyclohexane and chlorobenzene degradation - Citrobacter amalonaticus Y19
KEGG pathway cama00361
Class: Metabolism > Xenobiotics biodegradation and metabolism
